Organism: Escherichia coli O127:H6 str. E2348/69. Proteins placed by automatic annotation (unreviewed entries).

Member: aconitate hydratase (EC 4.2.1.3); 2-methylcitrate dehydratase (EC 4.2.1.79). Genes: prpD (E2348C_0293, B7UJI3)
  citrate = D-threo-isocitrate [RHEA:10336]
  (2S,3S)-2-methylcitrate = 2-methyl-cis-aconitate + H2O [RHEA:17725]
Member: aconitate hydratase (EC 4.2.1.3); 2-methylisocitrate dehydratase (EC 4.2.1.99). Genes: acnB (E2348C_0121, B7UIG6)
  citrate = D-threo-isocitrate [RHEA:10336]
  (2S,3R)-3-hydroxybutane-1,2,3-tricarboxylate = 2-methyl-cis-aconitate + H2O [RHEA:17941]
Member: methylisocitrate lyase (EC 4.1.3.30). Genes: prpB (E2348C_0291, B7UJI1)
  (2S,3R)-3-hydroxybutane-1,2,3-tricarboxylate = pyruvate + succinate [RHEA:16809]

Pathway: propanoate degradation (organic acid metabolism) in Escherichia coli O127:H6 str. E2348/69.
